TRNA-queuosine biosynthesis in Mixta tenebrionis

Class: tRNA modification. Proteins placed by automatic annotation (unreviewed entries).

Member: preQ1 synthase (EC 1.7.1.13). Genes: queF (FKM52_12745, A0A506V7J4)
  7-aminomethyl-7-carbaguanine + 2 NADP(+) = 7-cyano-7-carbaguanine + 2 NADPH + 3 H(+) [RHEA:13409]
Member: tRNA-guanosine(34) preQ1 transglycosylase (EC 2.4.2.29). Genes: tgt (FKM52_13950, A0A506V7B6)
  7-aminomethyl-7-carbaguanine + guanosine(34) in tRNA = 7-aminomethyl-7-carbaguanosine(34) in tRNA + guanine [RHEA:24104]
Member: S-adenosylmethionine:tRNA ribosyltransferase-isomerase (EC 2.4.99.17). Genes: queA (FKM52_13955, A0A506V7I3)
  7-aminomethyl-7-carbaguanosine(34) in tRNA + S-adenosyl-L-methionine = epoxyqueuosine(34) in tRNA + adenine + L-methionine + 2 H(+) [RHEA:32155]
Member: epoxyqueuosine reductase (EC 1.17.99.6). Genes: queG (FKM52_15920, A0A506V6K3)
  epoxyqueuosine(34) in tRNA + AH2 = queuosine(34) in tRNA + A + H2O [RHEA:32159]
